Amino Acid Metabolism in Sulfuritalea hydrogenivorans sk43H DSM 22779
Subsystem of EMBL GEMs Sulfuritalea hydrogenivorans sk43H DSM 22779, a genome-scale metabolic model of Sulfuritalea hydrogenivorans sk43H DSM 22779. It holds 5 reactions and 5 genes.
The model file names no subsystems; reactions are grouped by the subsystem or pathway that their identifiers have in BiGG, VMH, KEGG or MetaCyc, so a group may be only a fragment of its pathway.

- L-Alanine + H2O + NAD+ -> H+ + NADH + Ammonium + Pyruvate in the cytosol. L-alanine dehydrogenase (EC 1.4.1.1), encoded by WP_041101894.1.
- N2-Acetyl-L-ornithine + L-Glutamate <-> N-Acetyl-L-glutamate + Ornithine in the cytosol. Ornithine transacetylase (EC 2.3.1.35), encoded by WP_041098343.1 or WP_041102425.1.
- ATP + CoA + 4-Hydroxyphenylacetate -> AMP + Diphosphate + 4 Hydroxyphenylacetyl CoA C29H42N7O18P3S in the cytosol. Phenylacetate-CoA ligase (hydroxyphenylacetate) (EC 6.2.1.-), encoded by WP_041098479.1.
- ATP + CoA + Indole 3 acetate -> AMP + Diphosphate + S-2-(indol-3-yl)acetyl-CoA in the cytosol. Phenylacetate-CoA ligase (indoleacetate), encoded by WP_041098479.1.
- L-Homoserine + O-Phospho-L-serine -> O-Phospho-L-homoserine + L-Serine in the cytosol. Phosphoserine:homoserine phosphotransferase, encoded by WP_041101143.1.

Genes: WP_041101894.1, WP_041098343.1, WP_041102425.1, WP_041098479.1, WP_041101143.1